# Protein biosynthesis > organelle translation machineries > mitochondrial ribosome > large subunit proteome > mtRPL21 component

Organism: Arabidopsis thaliana
Source: MapMan bin assignment (Mercator4 X4, Ensembl Plants 39)

Genes assigned to this bin (1):
- NFD1 (Ribosomal protein L21)

Identifier: 17.6.1.1.19
Parent bin: Protein biosynthesis > organelle translation machineries > mitochondrial ribosome > large subunit proteome
